Citric Acid Cycle in Bartonella doshiae NCTC 12862 ATCC 700133
Subsystem of EMBL GEMs Bartonella doshiae NCTC 12862 ATCC 700133, a genome-scale metabolic model of Bartonella doshiae NCTC 12862 ATCC 700133. It holds 9 reactions and 8 genes.
The model file names no subsystems; reactions are grouped by the subsystem or pathway that their identifiers have in BiGG, VMH, KEGG or MetaCyc, so a group may be only a fragment of its pathway.

1. Oxoglutarate dehydrogenase (dihydrolipoamide S-succinyltransferase) (AKGDb), EC 2.3.1.61
   Coenzyme A + S Succinyldihydrolipoamide -> Succinyl-CoA + Dihydrolipoamide  (cytosol)
   Genes: WP_004856240.1

2. Succinyl-CoA synthetase (ADP-forming) (SUCOAS), EC 6.2.1.5
   ATP + Coenzyme A + Succinate <-> ADP + Phosphate + Succinyl-CoA  (cytosol)
   Genes: WP_004856237.1 and WP_004856238.1

3. Fumarase (FUM), EC 4.2.1.2
   Fumarate + H2O <-> L-Malate  (cytosol)
   Genes: WP_004857281.1

4. Malate dehydrogenase (MDH), EC 1.1.1.37
   L-Malate + Nicotinamide adenine dinucleotide <-> H+ + Nicotinamide adenine dinucleotide - reduced + Oxaloacetate  (cytosol)
   Genes: WP_004856236.1

5. Citrate synthase (CS), EC 2.3.3.3
   Acetyl-CoA + H2O + Oxaloacetate -> Citrate + Coenzyme A + H+  (cytosol)
   Genes: WP_004854586.1

6. Aconitase (ACONT), EC 4.2.1.3
   Citrate <-> Isocitrate  (cytosol)
   Genes: WP_004857100.1

7. Aconitase (half-reaction B, Isocitrate hydro-lyase) (ACONTb), EC 4.2.1.3
   Cis-Aconitate + H2O <-> Isocitrate  (cytosol)
   Genes: WP_004857100.1

8. Isocitrate dehydrogenase (NADP) (ICDHyr), EC 1.1.1.42
   Isocitrate + Nicotinamide adenine dinucleotide phosphate <-> 2-Oxoglutarate + CO2 + Nicotinamide adenine dinucleotide phosphate - reduced  (cytosol)
   Genes: WP_004855645.1

9. Aconitase (half-reaction A, Citrate hydro-lyase) (ACONTa), EC 4.2.1.3
   Citrate <-> Cis-Aconitate + H2O  (cytosol)
   Genes: WP_004857100.1